Organism: Hymenobacter oligotrophus. Proteins placed by automatic annotation (unreviewed entries).

Sub-pathway: carbamoyl phosphate from bicarbonate
Step 1 of 1: carbamoyl-phosphate synthase (glutamine-hydrolyzing) (EC 6.3.5.5). Genes: carA (D3Y59_12315, A0A3B7R1W4)
  hydrogencarbonate + L-glutamine + 2 ATP + H2O = carbamoyl phosphate + L-glutamate + 2 ADP + phosphate + 2 H(+) [RHEA:18633]
  L-glutamine + H2O = L-glutamate + NH4(+) [RHEA:15889]

Pathway: L-arginine biosynthesis (amino-acid biosynthesis) in Hymenobacter oligotrophus.
